Glycogen biosynthesis in Tremella mesenterica

Class: Glycan biosynthesis. Proteins placed by automatic annotation (unreviewed entries).

Member: glycogen(starch) synthase (EC 2.4.1.11). Genes: M231_07934 (A0A4Q1BAW6)
  [(1->4)-alpha-D-glucosyl](n) + UDP-alpha-D-glucose = [(1->4)-alpha-D-glucosyl](n+1) + UDP + H(+) [RHEA:18549]
Other members. Genes: M231_03369 (A0A4Q1BNG6), M231_02427 (A0A4Q1BQU6)
